Pentose phosphate pathway in Sulfurovum NBC37-1

Genome GCF_000010345.1 (Campylobacterota); 4 of 8 orthologous groups present.

- Rpe, Ribulose-5-phosphate 3-epimerase (COG0036; EC 5.1.3.1): SUN_RS11185 (WP_012083926.1, 213 aa)
- RpiB, Ribose 5-phosphate isomerase B (COG0698; EC 5.3.1.6): SUN_RS03435 (WP_011980354.1, 153 aa)
- TktA, Transketolase (COG0021; EC 2.2.1.1): SUN_RS00885 (WP_011979859.1, 659 aa)
- TalB, Transaldolase (COG0176; EC 2.2.1.2): SUN_RS10700 (WP_012083826.1, 331 aa)
Not found in this genome: Zwf (COG0364), Pgl (COG0363), Gnd (COG0362), RpiA (COG0120)
